EMBL GEMs Kytococcus aerolatus DSM 22179: Reactions with no subsystem
Organism: Kytococcus aerolatus DSM 22179
17 reactions and 8 genes.

1. Arsenate reductase (thioredoxin), EC 1.20.4.4
   Arsenate + Reduced thioredoxin -> Arsenite + H2O + Oxidized thioredoxin  (cytosol)
   Genes: WP_088818190.1

2. 3 hydroxyacyl CoA dehydratase  3 hydroxydodecanoyl CoA
   (S)-3-Hydroxydodecanoyl-CoA <-> H2O + Trans Dodec 2 enoyl CoA  (cytosol)
   Genes: WP_088818844.1

3. 3 hydroxyacyl CoA dehydrogenase  acetoacetyl CoA
   Acetoacetyl-CoA + H+ + NADH <-> NAD+ + S 3 Hydroxybutyryl CoA  (cytosol)
   Genes: WP_088818287.1

4. 3 hydroxyacyl CoA dehydratase  3 hydroxybutanoyl CoA
   S 3 Hydroxybutyryl CoA <-> Crotonoyl-CoA + H2O  (cytosol)
   Genes: WP_088818844.1

5. Acetohydroxy acid isomeroreductase, EC 1.1.1.86
   (S)-2-Acetolactate + H+ + NADPH -> (R)-2,3-Dihydroxy-3-methylbutanoate + NADP+  (cytosol)
   Genes: WP_088818581.1

6. 3-ketoacyl-CoA thiolase, EC 2.3.1.9
   3-Oxohexanoyl-CoA + CoA -> Acetyl-CoA + Butanoyl-CoA  (cytosol)
   Genes: WP_088817742.1

7. Hydroxymethylglutaryl CoA synthase (ir), EC 2.3.3.10
   Acetoacetyl-CoA + Acetyl-CoA + H2O -> CoA + H+ + Hydroxymethylglutaryl CoA  (cytosol)

8. 3-ketoacyl-CoA thiolase, EC 2.3.1.9
   3-Oxooctanoyl-CoA + CoA -> Acetyl-CoA + Hexanoyl-CoA (n-C6:0CoA)  (cytosol)
   Genes: WP_088817742.1

9. 3-ketoacyl-CoA thiolase, EC 2.3.1.9
   3-Oxodecanoyl-CoA + CoA -> Acetyl-CoA + Octanoyl-CoA (n-C8:0CoA)  (cytosol)
   Genes: WP_088817742.1

10. 3-ketoacyl-CoA thiolase, EC 2.3.1.9
   3-Oxododecanoyl-CoA + CoA -> Acetyl-CoA + Decanoyl-CoA (n-C10:0CoA)  (cytosol)
   Genes: WP_088817742.1

11. 3-ketoacyl-CoA thiolase, EC 2.3.1.9
   3-Oxotetradecanoyl-CoA + CoA -> Acetyl-CoA + Dodecanoyl-CoA (n-C12:0CoA)  (cytosol)
   Genes: WP_088817742.1

12. 3-ketoacyl-CoA thiolase, EC 2.3.1.9
   3-Oxohexadecanoyl-CoA + CoA -> Acetyl-CoA + Tetradecanoyl-CoA (n-C14:0CoA)  (cytosol)
   Genes: WP_088817742.1

13. Nicotinate phosphoribosyltransferase
   Nicotinate D-ribonucleotide + Diphosphate <-> H+ + Nicotinate + 5-Phospho-alpha-D-ribose 1-diphosphate  (cytosol)
   Genes: WP_088818857.1

14. PPGKr, EC 3.1.3.9
   D-Glucose 6-phosphate + H2O -> D-Glucose + Phosphate  (cytosol)
   Genes: WP_088818794.1

15. SCYSSL
   2 Reduced glutathione + S-Sulfo-L-cysteine <-> L-Cysteine + Oxidized glutathione + H+ + Sulfite  (cytosol)

16. Cysteine lyase (nadph)
   L-Cysteine + H+ + NADPH -> L-Alanine + Hydrogen sulfide + NADP+  (cytosol)
   Genes: WP_088817451.1

17. Biomass reaction
   0.000215957 10-Formyltetrahydrofolate + 0.497466 L-Alanine + 0.000215957 S-Adenosyl-L-methionine + 0.286451 L-Arginine + 0.233442 L-Asparagine + 0.233442 L-Aspartate + 52.4155 ATP + 0.00504062 Calcium + 0.00504062 Chloride + 0.000557809 CoA + 9.68419e-05 Co2+ + 0.129292 CTP + 0.000686609 Cu2+ + 0.0886878 L-Cysteine + 0.0253397 DATP + 0.0261638 DCTP + 0.0261638 DGTP + 0.0253397 DTTP + 0.000215957 FAD + 0.00650293 Fe2+ + 0.00756142 Fe3+ + 0.254849 L-Glutamine + 0.254849 L-Glutamate + 0.59329 Glycine + 0.208303 GTP + 47.0666 H2O + 0.0917461 L-Histidine + 0.281354 L-Isoleucine + 0.189029 Potassium + 0.436303 L-Leucine + 0.332324 L-Lysine + 0.148832 L-Methionine + 0.00840103 Magnesium + 0.000215957 5,10-Methylenetetrahydrofolate + 0.000669178 Mn2+ + 9.68419e-05 Menaquinol 8 + 0.00177318 NAD+ + 0.000432883 NADP+ + 0.179414 L-Phenylalanine + 0.214074 L-Proline + 0.000215957 Pyridoxal 5'-phosphate + 0.000215957 Riboflavin + 0.208977 L-Serine + 0.004201 Sulfate + 0.000215957 5,6,7,8-Tetrahydrofolate + 0.000215957 Thiamine diphosphate + 0.245675 L-Threonine + 0.0550478 L-Tryptophan + 0.133541 L-Tyrosine + 0.0968419 Undecaprenyl-diphospho-N-acetylmuramoyl-(N-acetylglucosamine)-L-ala-D-glu-meso-2,6-diaminopimeloyl-D-ala-D-ala + 0.139553 UTP + 0.409798 L-Valine + 0.000330231 Zinc -> 52.2462 ADP + 52.2462 H+ + 52.242 Phosphate + 0.749462 Diphosphate  (cytosol)

Genes: WP_088818190.1, WP_088817451.1, WP_088818844.1, WP_088818287.1, WP_088818581.1, WP_088817742.1, WP_088818857.1, WP_088818794.1